# Staphylococcus aureus P1D14C1

Carbohydrate-active enzymes of this genome, by CAZy family (locus or protein name [GenBank protein]).
Taxonomy ID: 1280
Lineage: cellular organisms; Bacteria; Bacillati; Bacillota; Bacilli; Caryophanales; Staphylococcaceae; Staphylococcus
Glycoside Hydrolases (GH) in 15 proteins; GlycosylTransferases (GT) in 23 proteins; Polysaccharide Lyases (PL) in 1 proteins; Carbohydrate Esterases (CE) in 2 proteins; Carbohydrate-Binding Modules (CBM) in 6 proteins

GH1
  EFD75_11795 (LacG) [QGV44909.1]
  EFD75_01395 [QGV43038.1]
GH13
  EFD75_02400 (TreC) [QGV43224.1]
  EFD75_07935 [QGV44245.1]
GH32
  EFD75_10920 [QGV44759.1]
GH73
  EFD75_05115 [QGV43716.1]
  EFD75_09375 [QGV44515.1]
  EFD75_12420 [QGV45536.1]
  EFD75_14320 [QGV45379.1]
GH170
  EFD75_00990 [QGV45456.1]
GHnc
  EFD75_11270 [QGV44816.1]
  EFD75_10570 [QGV44695.1]
  EFD75_07575 [QGV44174.1]
  EFD75_13885 [QGV45298.1]
  EFD75_00535 [QGV45450.1]
GT2
  EFD75_10810 [QGV44740.1]
  EFD75_03395 [QGV43390.1]
  EFD75_03725 [QGV43455.1]
  EFD75_01350 [QGV43031.1]
  EFD75_14430 (PgaC) [QGV45400.1]
  EFD75_13855 [QGV45293.1]
GT4
  EFD75_05020 (fragment) [QGV43697.1]
  EFD75_14340 (GtfA) [QGV45383.1]
  EFD75_00685 [QGV42912.1]
  EFD75_00840 [QGV42941.1]
  EFD75_07335 (BshA) [QGV44129.1]
  EFD75_02995 [QGV43318.1]
  EFD75_03000 [QGV43319.1]
  EFD75_00825 [QGV42938.1]
GT8
  EFD75_14335 (GtfB) [QGV45382.1]
GT26
  EFD75_03375 [QGV43386.1]
GT28
  EFD75_04910 [QGV43680.1]
  EFD75_07130 [QGV44089.1]
GT51
  EFD75_07295 [QGV44121.1]
  EFD75_10095 [QGV44611.1]
  EFD75_09135 [QGV44470.1]
GT119
  EFD75_05430 [QGV43777.1]
  EFD75_11200 [QGV44805.1]
PL8
  EFD75_11865 [QGV44922.1]
CE4
  EFD75_14440 (IcaB) [QGV45402.1]
CE9
  EFD75_03710 (NagA) [QGV43452.1]
CBM50
  EFD75_04020 [QGV43512.1]
  EFD75_00580 (SpA) [QGV42891.1]
  EFD75_07465 (EbpS) [QGV44153.1]
  EFD75_06175 [QGV43911.1]
CBM50+CBM50
  EFD75_03525 [QGV43416.1]
CBM50+CBM50+CBM50
  EFD75_02345 [QGV43214.1]